Malonyl-CoA biosynthesis in Brevibacillus laterosporus

Class: Lipid metabolism. Proteins placed by automatic annotation (unreviewed entries).

Sub-pathway: malonyl-CoA from acetyl-CoA
Step 1 of 1: biotin carboxylase (EC 6.3.4.14). Genes: accC (EEL30_15375, A0A502HWG2)
  N(6)-biotinyl-L-lysyl-[protein] + hydrogencarbonate + ATP = N(6)-carboxybiotinyl-L-lysyl-[protein] + ADP + phosphate + H(+) [RHEA:13501]
Step 1 of 1: acetyl-CoA carboxytransferase (EC 2.1.3.15). Genes: accA (EEL30_10890, A0A502ILW4), accD (EEL30_10885, A0A502IQJ5)
  N(6)-carboxybiotinyl-L-lysyl-[protein] + acetyl-CoA = N(6)-biotinyl-L-lysyl-[protein] + malonyl-CoA [RHEA:54728]
